PpGpp biosynthesis in Saccharothrix violaceirubra

Class: Purine metabolism. Proteins placed by automatic annotation (unreviewed entries).

Sub-pathway: ppGpp from GTP
Step 1 of 2: GTP diphosphokinase (EC 2.7.6.5). Genes: F4559_004550 (A0A7W7T5Y9)
  GTP + ATP = guanosine 3'-diphosphate 5'-triphosphate + AMP [RHEA:22088]
